beta-Alanine metabolism - Acidithiobacillus ferridurans
KEGG pathway afj00410
Organism: Acidithiobacillus ferridurans (Prokaryotes > Bacteria > other Pseudomonadota > Acidithiobacillus)
Genes are placed on KEGG's reference pathway by orthology. The organism may not use every step.
Class: Metabolism > Metabolism of other amino acids

[Reactions]
beta-Alanine => Pantothenate. ATP + (R)-Pantoate + beta-Alanine <=> AMP + Diphosphate + Pantothenate (R02473, EC 6.3.2.1). Catalysed by pantoate--beta-alanine ligase: AFERRID_25600.
L-Aspartate => beta-Alanine. L-Aspartate <=> beta-Alanine + CO2 (R00489, EC 4.1.1.11, 4.1.1.15). Catalysed by aspartate 1-decarboxylase: AFERRID_16240; glutamate decarboxylase: AFERRID_01060.
